EMBL GEMs Hespellia stercorisuis DSM 15480: Citric Acid Cycle
Organism: Hespellia stercorisuis DSM 15480
8 reactions and 10 genes.
The model file names no subsystems; reactions are grouped by the subsystem or pathway that their identifiers have in BiGG, VMH, KEGG or MetaCyc, so a group may be only a fragment of its pathway.

reaction | equation | compartment | EC | gene rule | PMID
Fumarase | Fumarate + H2O <=> L-Malate | cytosol | 4.2.1.2 | WP_073111701.1 and WP_073111706.1 | -
Succinate dehydrogenase | FADH2 + Fumarate => FAD + Succinate | cytosol | 1.3.5.1 | WP_073111278.1 | -
Aconitase | Citrate <=> Isocitrate | cytosol | 4.2.1.3 | WP_073104877.1 | -
Aconitase (half-reaction B, Isocitrate hydro-lyase) | Cis-Aconitate + H2O <=> Isocitrate | cytosol | 4.2.1.3 | WP_073104877.1 | -
Isocitrate dehydrogenase (NADP) | Isocitrate + NADP+ <=> 2-Oxoglutarate + CO2 + NADPH | cytosol | 1.1.1.42 | WP_073108758.1 | -
Aconitase (half-reaction A, Citrate hydro-lyase) | Citrate <=> Cis-Aconitate + H2O | cytosol | 4.2.1.3 | WP_073104877.1 | -
Citrate lyase | Citrate => Acetate + Oxaloacetate | cytosol | 4.1.3.6 | WP_073112007.1 and WP_073112009.1 and WP_073112057.1 | -
Citrate synthase | Acetyl-CoA + H2O + Oxaloacetate => Citrate + CoA + H+ | cytosol | 2.3.3.3 | WP_073108752.1 or WP_073109513.1 | -

Genes: WP_073104877.1, WP_073112007.1, WP_073112009.1, WP_073112057.1, WP_073108752.1, WP_073109513.1, WP_073111701.1, WP_073111706.1, WP_073108758.1, WP_073111278.1